A KEGG organism pathway
Organism: Dactylosporangium sp. AC04546 (Prokaryotes > Bacteria > Actinomycetota > Dactylosporangium)
Projected from a reference pathway through KEGG orthologs, so not all of it need apply to this organism.
Only part of this genome's gene assignments is listed here.

## Genes
- ffs (KZZ52_57850): signal recognition particle 4.5S RNA [K01983]
- secA2 (KZZ52_11435): preprotein translocase subunit SecA [K03070; EC 7.4.2.8]
- secA2 (KZZ52_38315): preprotein translocase subunit SecA [K03070; EC 7.4.2.8]
- secA (KZZ52_55035): preprotein translocase subunit SecA [K03070; EC 7.4.2.8]
- secE (KZZ52_56520): preprotein translocase subunit SecE [K03073]
- secF (KZZ52_48330): preprotein translocase subunit SecF [K03074]
- secG (KZZ52_09420): preprotein translocase subunit SecG [K03075]
- secY (KZZ52_56335): preprotein translocase subunit SecY [K03076]
- lepB (KZZ52_07610): signal peptidase I [K03100; EC 3.4.21.89]
- lepB (KZZ52_07615): signal peptidase I [K03100; EC 3.4.21.89]
- lepB (KZZ52_13555): signal peptidase I [K03100; EC 3.4.21.89]
- lepB (KZZ52_49875): signal peptidase I [K03100; EC 3.4.21.89]
- lspA (KZZ52_50500): signal peptidase II [K03101; EC 3.4.23.36]
- ffh (KZZ52_07565): signal recognition particle subunit SRP54 [K03106; EC 3.6.5.4]
- ftsY (KZZ52_07540): fused signal recognition particle receptor [K03110]
- tatA (KZZ52_41035): sec-independent protein translocase protein TatA [K03116]
- tatA (KZZ52_44190): sec-independent protein translocase protein TatA [K03116]
- tatC (KZZ52_41030): sec-independent protein translocase protein TatC [K03118]
- yajC (KZZ52_48340): preprotein translocase subunit YajC [K03210]
- yidC (KZZ52_10670): YidC/Oxa1 family membrane protein insertase [K03217]
- yidC (KZZ52_60125): YidC/Oxa1 family membrane protein insertase [K03217]
- secD (KZZ52_32815): SecD/SecF fusion protein [K12257]

The pathway described above: Protein export - Dactylosporangium sp. AC04546
KEGG pathway dact03060
Class: Genetic Information Processing > Folding, sorting and degradation
